Organism: Durio zibethinus
Source: MapMan bin assignment (PLAZA 5.0)

Genes assigned to this bin (30):
Duzib132G0696, Duzib147G1516, Duzib264G0295, Duzib264G1097, Duzib147G0822, Duzib084G0979, Duzib093G1764, Duzib264G0911, Duzib041G0345, Duzib177G0210, Duzib264G1120, Duzib187G1037, Duzib116G0166, Duzib248G0565, Duzib192G0779, Duzib147G0763, Duzib264G0862, Duzib268G1654, Duzib147G0317, Duzib187G0512, Duzib147G0902, Duzib041G0416, Duzib068G1430, Duzib268G1494, Duzib205G2066,
Duzib235G0603, Duzib251G0911, Duzib132G0671, Duzib205G1104, Duzib187G1669

MapMan bin: RNA biosynthesis > transcriptional regulation > Homeobox  transcription factor superfamily > transcription factor (zf-HD)
Identifier: 15.5.3.12
Parent bin: RNA biosynthesis > transcriptional regulation > Homeobox  transcription factor superfamily
